Organism: Dioscorea dumetorum
Source: MapMan bin assignment (PLAZA 5.0)

Photoreceptor (3):
DDU424G0025, DDU274G0609, DDU687G0019

Transcriptional regulator (19):
DDU049G0243, DDU049G0285, DDU049G0607, DDU115G0031, DDU222G0015, DDU469G0056, DDU502G0011, DDU506G0201, DDU509G0036, DDU512G0210, DDU512G0223, DDU553G0004, DDU556G0803, DDU565G0274, DDU613G0033, DDU693G0143, DDU739G0091, DDU765G0019, DDU778G0003

Inhibitor (1):
DDU739G0158

MapMan bin: External stimuli response > light > UV-A/blue light > cryptochrome-mediated photoperception
Identifier: 26.1.2.1
Parent bin: External stimuli response > light > UV-A/blue light
Child terms with annotated genes: External stimuli response > light > UV-A/blue light > cryptochrome-mediated photoperception > cryptochrome photoreceptor (CRY) (3); External stimuli response > light > UV-A/blue light > cryptochrome-mediated photoperception > transcriptional regulator (CIB) (19); External stimuli response > light > UV-A/blue light > cryptochrome-mediated photoperception > cryptochrome-signalling inhibitor (BIC) (1)
